# Porphyrin metabolism - Helicobacter felis
KEGG pathway hfe00860
Organism: Helicobacter felis (Prokaryotes > Bacteria > Campylobacterota > Helicobacter)
Projected from a reference pathway through KEGG orthologs, so not all of it need apply to this organism.
Class: Metabolism > Metabolism of cofactors and vitamins

Porphyrins are a group of chemical compounds with the backbone ring structure consisting of four linked pyrrole units. Metal complexes of porphyrins, as well as those of corrinoids with the one-carbon shorter ring structure, play important biological roles. They include iron-containing heme, magnesium-containing chlorophyll, nickel-containing coenzyme F430 and cobalt-containing cobamide (such as vitamin B12 coenzyme) as shown in this map.

Heme biosynthesis, plants and bacteria, glutamate => heme (module M00121, complete in this genome):
(1) L-Glutamate => L-Glutamyl-tRNA(Glu). tRNA(Glu) + L-Glutamate + ATP <=> L-Glutamyl-tRNA(Glu) + Diphosphate + AMP (R05578, EC 6.1.1.17). Catalysed by glutamyl-tRNA synthetase: gltX (HFELIS_13980), gltX2 (HFELIS_15390).
(2) L-Glutamyl-tRNA(Glu) => (S)-4-Amino-5-oxopentanoate. L-Glutamyl-tRNA(Glu) + NADPH + H+ <=> (S)-4-Amino-5-oxopentanoate + tRNA(Glu) + NADP+ (R04109, EC 1.2.1.70). Catalysed by glutamyl-tRNA reductase: hemA (HFELIS_06210).
(3) (S)-4-Amino-5-oxopentanoate => 5-Aminolevulinate. 5-Aminolevulinate <=> (S)-4-Amino-5-oxopentanoate (R02272, EC 5.4.3.8). Catalysed by glutamate-1-semialdehyde 2,1-aminomutase: hemL (HFELIS_01020).
(4) 5-Aminolevulinate => Porphobilinogen. 2 5-Aminolevulinate <=> Porphobilinogen + 2 H2O (R00036, EC 4.2.1.24). Catalysed by porphobilinogen synthase: hemB (HFELIS_09380).
(5) Porphobilinogen => Hydroxymethylbilane. 4 Porphobilinogen + H2O <=> Hydroxymethylbilane + 4 Ammonia (R00084, EC 2.5.1.61). Catalysed by hydroxymethylbilane synthase: hemC (HFELIS_06240).
(6) Hydroxymethylbilane => Uroporphyrinogen III. Hydroxymethylbilane <=> Uroporphyrinogen III + H2O (R03165, EC 4.2.1.75). Catalysed by uroporphyrinogen-III synthase: hemD (HFELIS_11630).
(7) Uroporphyrinogen III => Coproporphyrinogen III. Uroporphyrinogen III <=> Coproporphyrinogen III + 4 CO2 (R03197, EC 4.1.1.37). Catalysed by uroporphyrinogen decarboxylase: hemE (HFELIS_15680).
(8) Coproporphyrinogen III => Protoporphyrinogen IX. Coproporphyrinogen III + 2 S-Adenosyl-L-methionine <=> Protoporphyrinogen IX + 2 CO2 + 2 L-Methionine + 2 5'-Deoxyadenosine (R06895, EC 1.3.98.3). Catalysed by oxygen-independent coproporphyrinogen III oxidase: hemN (HFELIS_08610).
(9) Protoporphyrinogen IX => Protoporphyrin. Protoporphyrinogen IX + 3 Acceptor <=> Protoporphyrin + 3 Reduced acceptor (R12605, EC 1.3.99.-). Catalysed by protoporphyrinogen IX oxidase: HFELIS_02130.
(10) Protoporphyrin => Heme. Protoporphyrin + Fe2+ <=> Heme + 2 H+ (R00310, EC 4.98.1.1). Catalysed by protoporphyrin/coproporphyrin ferrochelatase: hemH (HFELIS_01770).

Further reactions:
- Coproporphyrin III => Fe-coproporphyrin III. Fe-coproporphyrin III + 2 H+ <=> Coproporphyrin III + Fe2+ (R11329, EC 4.99.1.9). Catalysed by protoporphyrin/coproporphyrin ferrochelatase: hemH.
- Uroporphyrinogen I => Coproporphyrinogen I. Uroporphyrinogen I <=> Coproporphyrinogen I + 4 CO2 (R04972, EC 4.1.1.37). Catalysed by uroporphyrinogen decarboxylase: hemE.
- Heme => Biliverdin-IX-delta + Fe2+. Heme + 3 Reduced acceptor + 3 Oxygen <=> Biliverdin-IX-delta + CO + Fe2+ + 3 Acceptor + 3 H2O (R11816, EC 1.14.99.58). Catalysed by heme oxygenase (biliverdin-IX-beta and delta-forming): Heme_oxygenase (HFELIS_15190).
- Heme => Biliverdin-IX-beta + Fe2+. Heme + 3 Reduced acceptor + 3 Oxygen <=> Biliverdin-IX-beta + CO + Fe2+ + 3 Acceptor + 3 H2O (R11817, EC 1.14.99.58). Catalysed by heme oxygenase (biliverdin-IX-beta and delta-forming): Heme_oxygenase.

Modules complete in this genome:
- Heme biosynthesis, plants and bacteria, glutamate => heme (M00121)
